Phenylacetate degradation in Acinetobacter pragensis

Class: Aromatic compound metabolism. Proteins placed by automatic annotation (unreviewed entries).

Member: phenylacetate--CoA ligase (EC 6.2.1.30). Genes: AZH43_08370 (A0A151Y490)
  2-phenylacetate + ATP + CoA = phenylacetyl-CoA + AMP + diphosphate [RHEA:20956]
